Organism: Breznakiella homolactica. Proteins placed by automatic annotation (unreviewed entries).

Member: D-alanine--D-alanine ligase (EC 6.3.2.4). Genes: ddl (JFL75_08280, A0A7T7XR04), ddl (JFL75_19925, A0A7T8B914)
  2 D-alanine + ATP = D-alanyl-D-alanine + ADP + phosphate + H(+) [RHEA:11224]
Member: UDP-N-acetylmuramate dehydrogenase (EC 1.3.1.98). Genes: murB (JFL75_09830, A0A7T8BB24)
  UDP-N-acetyl-alpha-D-muramate + NADP(+) = UDP-N-acetyl-3-O-(1-carboxyvinyl)-alpha-D-glucosamine + NADPH + H(+) [RHEA:12248]
Member: glutamate racemase (EC 5.1.1.3). Genes: murI (JFL75_16920, A0A7T7XS01)
  L-glutamate = D-glutamate [RHEA:12813]
Member: UDP-N-acetylmuramoyl-L-alanine--D-glutamate ligase (EC 6.3.2.9). Genes: murD (JFL75_08240, A0A7T8BCP8)
  UDP-N-acetyl-alpha-D-muramoyl-L-alanine + D-glutamate + ATP = UDP-N-acetyl-alpha-D-muramoyl-L-alanyl-D-glutamate + ADP + phosphate + H(+) [RHEA:16429]
Member: UDP-N-acetylglucosamine 1-carboxyvinyltransferase (EC 2.5.1.7). Genes: murA (JFL75_01830, A0A7T7XNR1)
  phosphoenolpyruvate + UDP-N-acetyl-alpha-D-glucosamine = UDP-N-acetyl-3-O-(1-carboxyvinyl)-alpha-D-glucosamine + phosphate [RHEA:18681]
Member: UDP-N-acetylmuramate--L-alanine ligase (EC 6.3.2.8). Genes: murC (JFL75_13965, A0A7T8B935)
  UDP-N-acetyl-alpha-D-muramate + L-alanine + ATP = UDP-N-acetyl-alpha-D-muramoyl-L-alanine + ADP + phosphate + H(+) [RHEA:23372]
Member: peptidoglycan glycosyltransferase (EC 2.4.99.28). Genes: rodA (JFL75_14620, A0A7T7XKR2)
  [GlcNAc-(1->4)-Mur2Ac(oyl-L-Ala-gamma-D-Glu-L-Lys-D-Ala-D-Ala)](n)-di-trans,octa-cis-undecaprenyl diphosphate + beta-D-GlcNAc-(1->4)-Mur2Ac(oyl-L-Ala-gamma-D-Glu-L-Lys-D-Ala-D-Ala)-di-trans,octa-cis-undecaprenyl diphosphate = [GlcNAc-(1->4)-Mur2Ac(oyl-L-Ala-gamma-D-Glu-L-Lys-D-Ala-D-Ala)](n+1)-di-trans,octa-cis-undecaprenyl diphosphate + di-trans,octa-cis-undecaprenyl diphosphate + H(+) [RHEA:23708]
Member: UDP-N-acetylmuramoyl-tripeptide--D-alanyl-D-alanine ligase (EC 6.3.2.10). Genes: murF (JFL75_10530, A0A7T8B7D4)
  D-alanyl-D-alanine + UDP-N-acetyl-alpha-D-muramoyl-L-alanyl-gamma-D-glutamyl-meso-2,6-diaminopimelate + ATP = UDP-N-acetyl-alpha-D-muramoyl-L-alanyl-gamma-D-glutamyl-meso-2,6-diaminopimeloyl-D-alanyl-D-alanine + ADP + phosphate + H(+) [RHEA:28374]
Member: phospho-N-acetylmuramoyl-pentapeptide-transferase (EC 2.7.8.13). Genes: mraY (JFL75_10535, A0A7T8B8Z0)
  UDP-N-acetyl-alpha-D-muramoyl-L-alanyl-gamma-D-glutamyl-meso-2,6-diaminopimeloyl-D-alanyl-D-alanine + di-trans,octa-cis-undecaprenyl phosphate = di-trans,octa-cis-undecaprenyl diphospho-N-acetyl-alpha-D-muramoyl-L-alanyl-D-glutamyl-meso-2,6-diaminopimeloyl-D-alanyl-D-alanine + UMP [RHEA:28386]
Member: undecaprenyldiphospho-muramoylpentapeptide beta-N-acetylglucosaminyltransferase (EC 2.4.1.227). Genes: murG (JFL75_15005, A0A7T7XL22)
  di-trans,octa-cis-undecaprenyl diphospho-N-acetyl-alpha-D-muramoyl-L-alanyl-D-glutamyl-meso-2,6-diaminopimeloyl-D-alanyl-D-alanine + UDP-N-acetyl-alpha-D-glucosamine = di-trans,octa-cis-undecaprenyl diphospho-[N-acetyl-alpha-D-glucosaminyl-(1->4)]-N-acetyl-alpha-D-muramoyl-L-alanyl-D-glutamyl-meso-2,6-diaminopimeloyl-D-alanyl-D-alanine + UDP + H(+) [RHEA:31227]
Other members. Genes: murE (JFL75_08285, A0A7T7XR13), murJ (JFL75_00760, A0A7T7XRX3), JFL75_15465 (A0A7T8BCB8)

Pathway: peptidoglycan biosynthesis (cell wall biogenesis) in Breznakiella homolactica.
